Molybdopterin biosynthesis in Nocardia arthritidis

Class: Cofactor biosynthesis. Proteins placed by automatic annotation (unreviewed entries).

Member: molybdopterin molybdotransferase (EC 2.10.1.1). Genes: F5544_35030 (A0A6G9YNR8), F5544_36600 (A0A6G9YPM7), F5544_40005 (A0A6G9YRU4)
  adenylyl-molybdopterin + molybdate = Mo-molybdopterin + AMP + H(+) [RHEA:35047]
Member: GTP 3',8-cyclase (EC 4.1.99.22). Genes: moaA (F5544_35025, A0A6G9YP29)
  GTP + AH2 + S-adenosyl-L-methionine = (8S)-3',8-cyclo-7,8-dihydroguanosine 5'-triphosphate + 5'-deoxyadenosine + L-methionine + A + H(+) [RHEA:49576]
Member: cyclic pyranopterin monophosphate synthase (EC 4.6.1.17). Genes: moaC (F5544_35035, A0A6G9YNG7)
  (8S)-3',8-cyclo-7,8-dihydroguanosine 5'-triphosphate = cyclic pyranopterin phosphate + diphosphate [RHEA:49580]
